Glyoxylate and dicarboxylate metabolism - Naumovozyma castellii
KEGG pathway ncs00630
Organism: Naumovozyma castellii (Eukaryotes > Fungi > Ascomycetes > Saccharomycetes)
Genes are placed on KEGG's reference pathway by orthology. The organism may not use every step.
Class: Metabolism > Carbohydrate metabolism

## Glyoxylate cycle (module M00012, complete in this genome)
1) Acetyl-CoA + Oxaloacetate <=> Citrate. Citrate + CoA <=> Acetyl-CoA + H2O + Oxaloacetate (R00351, EC 2.3.3.1). Catalysed by citrate synthase: NCAS0B04750 (NCAS_0B04750), NCAS0C05050 (NCAS_0C05050).
2) Citrate <=> cis-Aconitate. Citrate <=> cis-Aconitate + H2O (R01325, EC 4.2.1.3). Catalysed by aconitate hydratase: NCAS0A05920 (NCAS_0A05920).
3) cis-Aconitate <=> Isocitrate. Isocitrate <=> cis-Aconitate + H2O (R01900, EC 4.2.1.3). Catalysed by aconitate hydratase: NCAS0A05920.
4) Isocitrate => Glyoxylate. Isocitrate <=> Succinate + Glyoxylate (R00479, EC 4.1.3.1). Catalysed by isocitrate/methylisocitrate lyase: NCAS0A03640 (NCAS_0A03640), NCAS0E03310 (NCAS_0E03310).
5) Acetyl-CoA + Glyoxylate <=> (S)-Malate. (S)-Malate + CoA <=> Acetyl-CoA + H2O + Glyoxylate (R00472, EC 2.3.3.9). Catalysed by malate synthase: NCAS0D04890 (NCAS_0D04890), NCAS0G02510 (NCAS_0G02510).
6) (S)-Malate <=> Oxaloacetate. (S)-Malate + NAD+ <=> Oxaloacetate + NADH + H+ (R00342, EC 1.1.1.37). Catalysed by malate dehydrogenase: NCAS0A04020 (NCAS_0A04020), NCAS0C04560 (NCAS_0C04560), NCAS0H03320 (NCAS_0H03320).

## Photorespiration (module M00532, partly present)
1) D-Ribulose 1,5-bisphosphate => 2-Phosphoglycolate + 3-Phospho-D-glycerate. Reaction R03140. No gene is listed for this step.
2) 2-Phosphoglycolate => Glycolate. Reaction R01334. No gene is listed for this step.
3) Glycolate + Oxygen <=> Glyoxylate + Hydrogen peroxide. Reaction R00475. No gene is listed for this step.
4) Hydrogen peroxide => Oxygen. 2 Hydrogen peroxide <=> Oxygen + 2 H2O (R00009, EC 1.11.1.6). Catalysed by catalase: NCAS0B02460 (NCAS_0B02460), NCAS0E01190 (NCAS_0E01190).
5) From the product of step 3: Glyoxylate + L-Glutamate => 2-Oxoglutarate + Glycine. Glycine + 2-Oxoglutarate <=> Glyoxylate + L-Glutamate (R00372, EC 2.6.1.44). Catalysed by alanine-glyoxylate transaminase / serine-glyoxylate transaminase / serine-pyruvate transaminase: NCAS0C03790 (NCAS_0C03790).
* Alternative to step 5: Glyoxylate => Glycine. L-Alanine + Glyoxylate <=> Pyruvate + Glycine (R00369, EC 2.6.1.44). Catalysed by alanine-glyoxylate transaminase / serine-glyoxylate transaminase / serine-pyruvate transaminase: NCAS0C03790.
6) Glycine => L-Serine. 5,10-Methylenetetrahydrofolate + Glycine + H2O <=> Tetrahydrofolate + L-Serine (R00945, EC 2.1.2.1). Catalysed by glycine hydroxymethyltransferase: NCAS0B07350 (NCAS_0B07350), NCAS0C03800 (NCAS_0C03800).
7) L-Serine + Glyoxylate <=> Hydroxypyruvate + Glycine (R00588, EC 2.6.1.45). Catalysed by alanine-glyoxylate transaminase / serine-glyoxylate transaminase / serine-pyruvate transaminase: NCAS0C03790.
8) Hydroxypyruvate => D-Glycerate. D-Glycerate + NAD+ <=> Hydroxypyruvate + NADH + H+ (R01388, EC 1.1.1.26). Catalysed by glyoxylate reductase: NCAS0A00560 (NCAS_0A00560).
9) D-Glycerate => 3-Phospho-D-glycerate. ATP + D-Glycerate <=> ADP + 3-Phospho-D-glycerate (R01514, EC 2.7.1.31). Catalysed by D-glycerate 3-kinase: NCAS0A07300 (NCAS_0A07300).
10) From the product of step 7: Glycine => Ammonia. Glycine + Tetrahydrofolate + NAD+ <=> 5,10-Methylenetetrahydrofolate + Ammonia + CO2 + NADH + H+ (R01221, EC 1.4.1.27). Catalysed by glycine cleavage system P protein (glycine dehydrogenase): NCAS0D03830 (NCAS_0D03830); dihydrolipoyl dehydrogenase: NCAS0J00500 (NCAS_0J00500); glycine cleavage system T protein (aminomethyltransferase): NCAS0A10410 (NCAS_0A10410); glycine cleavage system H protein: NCAS0A07530 (NCAS_0A07530).

## Further reactions
* Acetyl-CoA => Acetoacetyl-CoA. 2 Acetyl-CoA <=> CoA + Acetoacetyl-CoA (R00238, EC 2.3.1.9). Catalysed by acetyl-CoA C-acetyltransferase: NCAS0C02500 (NCAS_0C02500).
* Oxalate => Oxalyl-CoA. ATP + Oxalate + CoA <=> AMP + Diphosphate + Oxalyl-CoA (R01558, EC 6.2.1.8). Catalysed by oxalate---CoA ligase: NCAS0H01410 (NCAS_0H01410).
* Glycolate <=> Glyoxylate. Glycolate + NAD+ <=> Glyoxylate + NADH + H+ (R00717, EC 1.1.1.26). Catalysed by glyoxylate reductase: NCAS0A00560.
* L-Glutamate => L-Glutamine. ATP + L-Glutamate + Ammonia <=> ADP + Orthophosphate + L-Glutamine (R00253, EC 6.3.1.2). Catalysed by glutamine synthetase: NCAS0A14730 (NCAS_0A14730).
* Acetate => Acetyl-CoA. ATP + Acetate + CoA <=> AMP + Diphosphate + Acetyl-CoA (R00235, EC 6.2.1.1). Catalysed by acetyl-CoA synthetase: NCAS0A07630 (NCAS_0A07630), NCAS0B03240 (NCAS_0B03240), NCAS0C03040 (NCAS_0C03040).

## Modules complete in this genome
* Glyoxylate cycle (M00012)
* Glycine cleavage system (M00621)
